Regulon: AALP_AA1G347000 targets
Species: Arabis alpina
Database: PlantRegMap
Method: promoter motif matches that lie in conserved elements or pass the FunTFBS conservation filter

Targets with a functional binding site (FunTFBS) (85):
AALP_AA3G287100 AALP_AA8G013900 AALP_AA7G247400 AALP_AA4G056600 AALP_AA1G256600 AALP_AA6G332200 AALP_AA1G049500 AALP_AA6G141700 AALP_AA3G014900 AALP_AA2G126700 AALP_AA5G151700 AALP_AA4G170400 AALP_AA5G098400 AALP_AA4G066500 AALP_AA5G080900 AALP_AA8G514500 AALP_AA5G054200 AALP_AA4G226700 AALP_AA1G221700 AALP_AA3G342000 AALP_AA2G126800 AALP_AA1G214400 AALP_AA8G509500 AALP_AA4G128700 AALP_AA1G113000
AALP_AA1G136900 AALP_AA7G180800 AALP_AA2G155700 AALP_AA7G276100 AALP_AA7G076400 AALP_AAs44920U000300 AALP_AA7G196500 AALP_AA3G145200 AALP_AA3G255700 AALP_AA5G252300 AALP_AA5G066900 AALP_AA3G345200 AALP_AA3G259000 AALP_AA5G216800 AALP_AA8G405600 AALP_AA3G203200 AALP_AA2G053900 AALP_AA3G007500 AALP_AA1G160100 AALP_AA8G377900 AALP_AA1G271100 AALP_AA1G195300 AALP_AA1G210800 AALP_AA8G288300 AALP_AA1G221600
AALP_AA3G326900 AALP_AA8G288400 AALP_AA6G189500 AALP_AA3G115900 AALP_AA2G189500 AALP_AA6G083700 AALP_AA2G133200 AALP_AA6G226300 AALP_AA4G066400 AALP_AA3G164100 AALP_AA3G326100 AALP_AA8G149500 AALP_AA5G259800 AALP_AA4G201100 AALP_AA7G019300 AALP_AA8G299000 AALP_AAs67532U000900 AALP_AA8G101600 AALP_AA3G115800 AALP_AA5G186200 AALP_AA8G288200 AALP_AA7G201200 AALP_AA2G088100 AALP_AAs51321U000600 AALP_AA5G003600
AALP_AA4G020600 AALP_AA6G216800 AALP_AA8G215200 AALP_AA6G191700 AALP_AA8G040900 AALP_AA3G141700 AALP_AA4G270300 AALP_AA2G229900 AALP_AA3G024900 AALP_AA6G247500

Targets with a motif in a conserved element (175):
AALP_AA1G009600, AALP_AA1G018100, AALP_AA1G051000, AALP_AA1G053600, AALP_AA1G069100, AALP_AA1G082700, AALP_AA1G086200, AALP_AA1G095500, AALP_AA1G112000, AALP_AA1G117600, AALP_AA1G117700, AALP_AA1G144900, AALP_AA1G166500, AALP_AA1G189600, AALP_AA1G204300, AALP_AA1G208100, AALP_AA1G229700, AALP_AA1G256000, AALP_AA1G256400, AALP_AA1G260800, AALP_AA1G267900, AALP_AA1G294000, AALP_AA1G301600, AALP_AA1G321200, AALP_AA2G027600,
AALP_AA2G046200, AALP_AA2G121800, AALP_AA2G122500, AALP_AA2G129000, AALP_AA2G141000, AALP_AA2G153800, AALP_AA2G155600, AALP_AA2G167300, AALP_AA2G186700, AALP_AA2G190400, AALP_AA2G212000, AALP_AA3G036000, AALP_AA3G060700, AALP_AA3G068100, AALP_AA3G102000, AALP_AA3G127200, AALP_AA3G137200, AALP_AA3G157700, AALP_AA3G212400, AALP_AA3G215900, AALP_AA3G224500, AALP_AA3G226700, AALP_AA3G256600, AALP_AA3G281400, AALP_AA3G306500,
AALP_AA3G315900, AALP_AA3G343700, AALP_AA4G004700, AALP_AA4G055300, AALP_AA4G089800, AALP_AA4G107900, AALP_AA4G122000, AALP_AA4G143800, AALP_AA4G188100, AALP_AA4G189000, AALP_AA4G200200, AALP_AA4G207900, AALP_AA4G214900, AALP_AA4G235900, AALP_AA4G259900, AALP_AA5G009900, AALP_AA5G019800, AALP_AA5G023500, AALP_AA5G024500, AALP_AA5G072500, AALP_AA5G090300, AALP_AA5G099500, AALP_AA5G112200, AALP_AA5G113700, AALP_AA5G117300,
AALP_AA5G123700, AALP_AA5G130500, AALP_AA5G136900, AALP_AA5G171200, AALP_AA5G179200, AALP_AA5G201300, AALP_AA5G216300, AALP_AA5G216500, AALP_AA5G234100, AALP_AA5G239200, AALP_AA5G252600, AALP_AA5G257100, AALP_AA5G272500, AALP_AA5G272700, AALP_AA5G274700, AALP_AA5G286100, AALP_AA5G293200, AALP_AA6G002400, AALP_AA6G003300, AALP_AA6G007300, AALP_AA6G025800, AALP_AA6G046400, AALP_AA6G046800, AALP_AA6G049000, AALP_AA6G073500,
AALP_AA6G129500, AALP_AA6G211700, AALP_AA6G254700, AALP_AA6G281000, AALP_AA6G308200, AALP_AA6G312900, AALP_AA6G339100, AALP_AA6G348600, AALP_AA6G357800, AALP_AA7G015500, AALP_AA7G053800, AALP_AA7G070700, AALP_AA7G075600, AALP_AA7G077400, AALP_AA7G100700, AALP_AA7G117200, AALP_AA7G121900, AALP_AA7G130100, AALP_AA7G142300, AALP_AA7G152500, AALP_AA7G165800, AALP_AA7G224700, AALP_AA7G225500, AALP_AA7G230600, AALP_AA7G235100,
AALP_AA7G235900, AALP_AA7G238900, AALP_AA7G246900, AALP_AA7G258900, AALP_AA8G007800, AALP_AA8G011400, AALP_AA8G030800, AALP_AA8G032000, AALP_AA8G045700, AALP_AA8G046400, AALP_AA8G055500, AALP_AA8G056700, AALP_AA8G079500, AALP_AA8G088900, AALP_AA8G091600, AALP_AA8G092300, AALP_AA8G093400, AALP_AA8G118500, AALP_AA8G118600, AALP_AA8G120200, AALP_AA8G163500, AALP_AA8G169300, AALP_AA8G180500, AALP_AA8G183100, AALP_AA8G185900,
AALP_AA8G191000, AALP_AA8G195800, AALP_AA8G222600, AALP_AA8G234900, AALP_AA8G238700, AALP_AA8G240900, AALP_AA8G266700, AALP_AA8G321100, AALP_AA8G337600, AALP_AA8G347400, AALP_AA8G352000, AALP_AA8G352900, AALP_AA8G425300, AALP_AA8G432500, AALP_AA8G447100, AALP_AA8G449600, AALP_AA8G451000, AALP_AA8G452900, AALP_AA8G456300, AALP_AAs39991U000100, AALP_AAs59055U000200, AALP_AAs61025U000100, AALP_AAs68607U000100, AALP_AAs70636U000400, MLO
